A KEGG organism pathway
Organism: Erwinia tasmaniensis (Prokaryotes > Bacteria > Enterobacteria > Erwinia)
Derived from the reference map by orthology, which does not show that the pathway is active here.

Reaction sequence 1:
Step 1: Phosphoenolpyruvate + D-Erythrose 4-phosphate => 2-Dehydro-3-deoxy-D-arabino-heptonate 7-phosphate. Phosphoenolpyruvate + D-Erythrose 4-phosphate + H2O <=> 2-Dehydro-3-deoxy-D-arabino-heptonate 7-phosphate + Orthophosphate (R01826, EC 2.5.1.54). Catalysed by 3-deoxy-7-phosphoheptulonate synthase: aroH (ETA_18260), aroG (ETA_22840), aroF (ETA_26490).
Step 2: 2-Dehydro-3-deoxy-D-arabino-heptonate 7-phosphate => 3-Dehydroquinate. 2-Dehydro-3-deoxy-D-arabino-heptonate 7-phosphate <=> 3-Dehydroquinate + Orthophosphate (R03083, EC 4.2.3.4). Catalysed by 3-dehydroquinate synthase: aroB (ETA_32050).
Step 3: 3-Dehydroquinate <=> 3-Dehydroshikimate. 3-Dehydroquinate <=> 3-Dehydroshikimate + H2O (R03084, EC 4.2.1.10). Catalysed by 3-dehydroquinate dehydratase II: aroQ (ETA_02790).
Step 4: 3-Dehydroshikimate <=> Shikimate. Shikimate + NADP+ <=> 3-Dehydroshikimate + NADPH + H+ (R02413, EC 1.1.1.25). Catalysed by shikimate dehydrogenase: ETA_25900, aroE (ETA_31230).
Step 5: Shikimate => Shikimate 3-phosphate. ATP + Shikimate <=> ADP + Shikimate 3-phosphate (R02412, EC 2.7.1.71). Catalysed by shikimate kinase: aroL (ETA_25630), aroK (ETA_32060).
Step 6: Shikimate 3-phosphate <=> 5-O-(1-Carboxyvinyl)-3-phosphoshikimate. Phosphoenolpyruvate + Shikimate 3-phosphate <=> Orthophosphate + 5-O-(1-Carboxyvinyl)-3-phosphoshikimate (R03460, EC 2.5.1.19). Catalysed by 3-phosphoshikimate 1-carboxyvinyltransferase: aroA (ETA_21440).
Step 7: 5-O-(1-Carboxyvinyl)-3-phosphoshikimate => Chorismate. 5-O-(1-Carboxyvinyl)-3-phosphoshikimate <=> Chorismate + Orthophosphate (R01714, EC 4.2.3.5). Catalysed by chorismate synthase: aroC (ETA_11540).

Reaction sequence 2:
Step 1: Chorismate => Anthranilate. Chorismate + Ammonia <=> Anthranilate + Pyruvate + H2O (R00985, EC 4.1.3.27). Catalysed by anthranilate synthase component I: trpE (ETA_16040); anthranilate synthase component II: trpG (ETA_16030). Alternatively: Chorismate + L-Glutamine <=> Anthranilate + Pyruvate + L-Glutamate (R00986, EC 4.1.3.27). Catalysed by anthranilate synthase component I: trpE; anthranilate synthase component II: trpG.
Step 2: Anthranilate <=> N-(5-Phospho-D-ribosyl)anthranilate. N-(5-Phospho-D-ribosyl)anthranilate + Diphosphate <=> Anthranilate + 5-Phospho-alpha-D-ribose 1-diphosphate (R01073, EC 2.4.2.18). Catalysed by anthranilate phosphoribosyltransferase: trpD (ETA_16020).
Step 3: N-(5-Phospho-D-ribosyl)anthranilate <=> 1-(2-Carboxyphenylamino)-1-deoxy-D-ribulose 5-phosphate (R03509, EC 5.3.1.24). Catalysed by indole-3-glycerol phosphate synthase / phosphoribosylanthranilate isomerase: trpC (ETA_16010).
Step 4: 1-(2-Carboxyphenylamino)-1-deoxy-D-ribulose 5-phosphate <=> Indoleglycerol phosphate. 1-(2-Carboxyphenylamino)-1-deoxy-D-ribulose 5-phosphate <=> Indoleglycerol phosphate + CO2 + H2O (R03508, EC 4.1.1.48). Catalysed by indole-3-glycerol phosphate synthase / phosphoribosylanthranilate isomerase: trpC.
Step 5: Indoleglycerol phosphate <=> L-Tryptophan. L-Serine + Indoleglycerol phosphate <=> L-Tryptophan + D-Glyceraldehyde 3-phosphate + H2O (R02722, EC 4.2.1.20). Catalysed by tryptophan synthase alpha chain: trpA (ETA_15990); tryptophan synthase beta chain: trpB (ETA_16000).

Reaction sequence 3:
Step 1: Chorismate <=> Prephenate (R01715, EC 5.4.99.5). Catalysed by chorismate mutase / prephenate dehydratase: pheA (ETA_26470); chorismate mutase / prephenate dehydrogenase: tyrA (ETA_26480).
Step 2: Prephenate => Phenylpyruvate. Prephenate <=> Phenylpyruvate + H2O + CO2 (R01373, EC 4.2.1.51). Catalysed by chorismate mutase / prephenate dehydratase: pheA.
Step 3: Phenylpyruvate <=> L-Phenylalanine. L-Phenylalanine + 2-Oxoglutarate <=> Phenylpyruvate + L-Glutamate (R00694, EC 2.6.1.1, 2.6.1.57, 2.6.1.9). Catalysed by aspartate aminotransferase: aspC (ETA_21260); histidinol-phosphate aminotransferase: hisC (ETA_13540); aromatic-amino-acid transaminase: tyrB (ETA_30910).

Reaction sequence 4:
Step 1: Chorismate <=> Prephenate. Reaction R01715 (pheA, tyrA), as in step 1 of reaction sequence 3.
Step 2: Prephenate <=> 3-(4-Hydroxyphenyl)pyruvate. Prephenate + NAD+ <=> 3-(4-Hydroxyphenyl)pyruvate + CO2 + NADH + H+ (R01728, EC 1.3.1.12). Catalysed by chorismate mutase / prephenate dehydrogenase: tyrA.
Step 3: 3-(4-Hydroxyphenyl)pyruvate <=> L-Tyrosine. L-Tyrosine + 2-Oxoglutarate <=> 3-(4-Hydroxyphenyl)pyruvate + L-Glutamate (R00734, EC 2.6.1.1, 2.6.1.57, 2.6.1.9). Catalysed by aspartate aminotransferase: aspC; histidinol-phosphate aminotransferase: hisC; aromatic-amino-acid transaminase: tyrB.

Further reactions:
* Prephenate => L-Arogenate. Oxaloacetate + L-Arogenate <=> L-Aspartate + Prephenate (R01731, EC 2.6.1.57). Catalysed by aromatic-amino-acid transaminase: tyrB.
* L-Arogenate => L-Phenylalanine. L-Arogenate <=> L-Phenylalanine + H2O + CO2 (R00691, EC 4.2.1.51). Catalysed by chorismate mutase / prephenate dehydratase: pheA.
* Shikimate <=> 3-Dehydroshikimate. Shikimate + PQQ <=> 3-Dehydroshikimate + PQQH2 (R02415, EC 1.1.5.8). Catalysed by quinate dehydrogenase (quinone): quiA (ETA_10330).
* Indoleglycerol phosphate <=> Indole. Indoleglycerol phosphate <=> Indole + D-Glyceraldehyde 3-phosphate (R02340, EC 4.2.1.20). Catalysed by tryptophan synthase alpha chain: trpA; tryptophan synthase beta chain: trpB.
* Indole => L-Tryptophan. L-Serine + Indole <=> L-Tryptophan + H2O (R00674, EC 4.2.1.20). Catalysed by tryptophan synthase alpha chain: trpA; tryptophan synthase beta chain: trpB.
* Quinate <=> 3-Dehydroquinate. Quinate + PQQ <=> PQQH2 + 3-Dehydroquinate (R01873, EC 1.1.5.8). Catalysed by quinate dehydrogenase (quinone): quiA.

The pathway described above: Phenylalanine, tyrosine and tryptophan biosynthesis - Erwinia tasmaniensis
KEGG pathway eta00400
Class: Metabolism > Amino acid metabolism

Modules complete in this genome:
* Shikimate pathway, phosphoenolpyruvate + erythrose-4P => chorismate (M00022)
* Tryptophan biosynthesis, chorismate => tryptophan (M00023)
* Phenylalanine biosynthesis, chorismate => phenylpyruvate => phenylalanine (M00024)
* Tyrosine biosynthesis, chorismate => HPP => tyrosine (M00025)
